# CD5
Organism: Pan troglodytes

Receptors in cell-cell communication lists:
- CD5: listed by ConnectomeDB2025; inferred from the human pair; PMID 20952682